# Cysteine and methionine metabolism - Apteryx rowi (Okarito brown kiwi)
KEGG pathway arow00270
Organism: Apteryx rowi (Okarito brown kiwi) (Eukaryotes > Animals > Birds > Palaeognathae)
Projected from a reference pathway through KEGG orthologs, so not all of it need apply to this organism.
Class: Metabolism > Amino acid metabolism

## Methionine salvage pathway (module M00034, complete in this genome)
1) L-Methionine => S-Adenosyl-L-methionine. Orthophosphate + Diphosphate + S-Adenosyl-L-methionine <=> ATP + L-Methionine + H2O (R00177, EC 2.5.1.6). Catalysed by S-adenosylmethionine synthetase: 112972263, MAT2B (112973009), MAT1A (112973044), MAT2A (112961655).
2) S-Adenosyl-L-methionine => S-Adenosylmethioninamine. S-Adenosyl-L-methionine + H+ <=> S-Adenosylmethioninamine + CO2 (R00178, EC 4.1.1.50). Catalysed by S-adenosylmethionine decarboxylase: AMD1 (112965963).
3) S-Adenosylmethioninamine => 5'-Methylthioadenosine. S-Adenosylmethioninamine + Putrescine <=> 5'-Methylthioadenosine + Spermidine (R01920, EC 2.5.1.16). Catalysed by spermidine synthase: SRM (112970100).
4) 5'-Methylthioadenosine => 5-Methylthio-D-ribose. Reaction R01401. No gene is listed for this step.
5) 5-Methylthio-D-ribose => S-Methyl-5-thio-D-ribose 1-phosphate. Reaction R04143. No gene is listed for this step.
Alternative to steps 4-5: 5'-Methylthioadenosine => S-Methyl-5-thio-D-ribose 1-phosphate. 5'-Methylthioadenosine + Orthophosphate <=> Adenine + S-Methyl-5-thio-D-ribose 1-phosphate (R01402, EC 2.4.2.28). Catalysed by 5'-methylthioadenosine phosphorylase: MTAP (112969820); purine-nucleoside/S-methyl-5'-thioadenosine phosphorylase / adenosine deaminase: LACC1 (112975865).
6) S-Methyl-5-thio-D-ribose 1-phosphate <=> S-Methyl-5-thio-D-ribulose 1-phosphate (R04420, EC 5.3.1.23). Catalysed by methylthioribose-1-phosphate isomerase: MRI1 (112961758).
7) S-Methyl-5-thio-D-ribulose 1-phosphate => 2,3-Diketo-5-methylthiopentyl-1-phosphate. S-Methyl-5-thio-D-ribulose 1-phosphate <=> 2,3-Diketo-5-methylthiopentyl-1-phosphate + H2O (R07392, EC 4.2.1.109). Catalysed by methylthioribulose-1-phosphate dehydratase: APIP (112977234).
8) 2,3-Diketo-5-methylthiopentyl-1-phosphate => 2-Hydroxy-3-keto-5-methylthiopentenyl-1-phosphate. Reaction R07393. No gene is listed for this step.
9) 2-Hydroxy-3-keto-5-methylthiopentenyl-1-phosphate => 1,2-Dihydroxy-5-(methylthio)pent-1-en-3-one. Reaction R07394. No gene is listed for this step.
Alternative to steps 8-9: 2,3-Diketo-5-methylthiopentyl-1-phosphate => 1,2-Dihydroxy-5-(methylthio)pent-1-en-3-one. 2,3-Diketo-5-methylthiopentyl-1-phosphate + H2O <=> 1,2-Dihydroxy-5-(methylthio)pent-1-en-3-one + Orthophosphate (R07395, EC 3.1.3.77). Catalysed by enolase-phosphatase E1: ENOPH1 (112967373).
10) 1,2-Dihydroxy-5-(methylthio)pent-1-en-3-one => 4-Methylthio-2-oxobutanoic acid. 1,2-Dihydroxy-5-(methylthio)pent-1-en-3-one + Oxygen <=> 4-Methylthio-2-oxobutanoic acid + Formate (R07364, EC 1.13.11.54). Catalysed by 1,2-dihydroxy-3-keto-5-methylthiopentene dioxygenase: ADI1 (112974058).
11) 4-Methylthio-2-oxobutanoic acid => L-Methionine. 4-Methylthio-2-oxobutanoic acid + L-Glutamate <=> L-Methionine + 2-Oxoglutarate (R07396, EC 2.6.1.5). Catalysed by tyrosine aminotransferase: TAT (112973337).

## Methionine degradation (module M00035, complete in this genome)
1) L-Methionine => S-Adenosyl-L-methionine. Reaction R00177 (112972263, MAT2B, MAT1A, MAT2A), as in step 1 of module M00034.
2) S-Adenosyl-L-methionine => S-Adenosyl-L-homocysteine. S-Adenosyl-L-methionine + DNA cytosine <=> S-Adenosyl-L-homocysteine + 5-Methylcytosine in DNA (R04858, EC 2.1.1.37). Catalysed by DNA (cytosine-5)-methyltransferase 1: DNMT1 (112976961); DNA (cytosine-5)-methyltransferase 3: DNMT3A (112962472); DNA (cytosine-5)-methyltransferase 3B: DNMT3B (112975062).
3) S-Adenosyl-L-homocysteine => L-Homocysteine. S-Adenosyl-L-homocysteine + H2O <=> Adenosine + L-Homocysteine (R00192, EC 3.13.2.1). Catalysed by adenosylhomocysteinase: AHCYL2 (112978065), AHCYL1 (112961466), AHCY (112974648).
4) L-Serine + L-Homocysteine => L-Cystathionine. L-Serine + L-Homocysteine <=> L-Cystathionine + H2O (R01290, EC 4.2.1.22). Catalysed by cystathionine beta-synthase: 112968438, 112968451.

## Further reactions
L-Cystathionine => L-Homocysteine. L-Cystathionine + H2O <=> L-Homocysteine + Ammonia + Pyruvate (R01286, EC 4.4.1.13). Catalysed by kynurenine---oxoglutarate transaminase / cysteine-S-conjugate beta-lyase / glutamine---phenylpyruvate transaminase: KYAT3 (112961912), KYAT1 (112962980).
L-Homocysteine => L-Methionine. 5-Methyltetrahydrofolate + L-Homocysteine <=> Tetrahydrofolate + L-Methionine (R00946, EC 2.1.1.13). Catalysed by 5-methyltetrahydrofolate--homocysteine methyltransferase: MTR (112975268).
L-Cystathionine <=> L-Cysteine. L-Cystathionine + H2O <=> L-Cysteine + Ammonia + 2-Oxobutanoate (R01001, EC 4.4.1.1). Catalysed by cystathionine gamma-lyase: CTH (112970284).
4-Methylthio-2-oxobutanoic acid => L-Methionine. L-Methionine + H2O + Oxygen <=> 4-Methylthio-2-oxobutanoic acid + Ammonia + Hydrogen peroxide (R00648, EC 1.4.3.2). Catalysed by L-amino-acid oxidase: IL4I1 (112978516).
S-Adenosyl-L-methionine => S-Adenosyl-L-homocysteine. S-Adenosyl-L-methionine + Glycine <=> S-Adenosyl-L-homocysteine + Sarcosine (R00367, EC 2.1.1.20). Catalysed by glycine N-methyltransferase: GNMT (112973557).
S-Adenosylmethioninamine => 5'-Methylthioadenosine. S-Adenosylmethioninamine + Spermidine <=> 5'-Methylthioadenosine + Spermine (R02869, EC 2.5.1.22). Catalysed by spermine synthase: SMS (112964571).
1,2-Dihydroxy-5-(methylthio)pent-1-en-3-one => 3-(Methylthio)propanoate. 1,2-Dihydroxy-5-(methylthio)pent-1-en-3-one + Oxygen <=> 3-(Methylthio)propanoate + Formate + CO (R07363, EC 1.13.11.53). Catalysed by 1,2-dihydroxy-3-keto-5-methylthiopentene dioxygenase: ADI1.
L-Homocysteine => L-Methionine. Betaine + L-Homocysteine <=> N,N-Dimethylglycine + L-Methionine (R02821, EC 2.1.1.5). Catalysed by betaine-homocysteine S-methyltransferase: 112967357.
2-Oxobutanoate <=> (S)-2-Aminobutanoate. (S)-2-Aminobutanoate + 2-Oxoglutarate <=> 2-Oxobutanoate + L-Glutamate (R10991, EC 2.6.1.42). Catalysed by branched-chain amino acid aminotransferase: BCAT1 (112966604).
(S)-2-Aminobutanoate => gamma-L-Glutamyl-L-2-aminobutyrate. ATP + L-Glutamate + (S)-2-Aminobutanoate <=> ADP + Orthophosphate + gamma-L-Glutamyl-L-2-aminobutyrate (R10993, EC 6.3.2.2). Catalysed by glutamate---cysteine ligase catalytic subunit: GCLC (112975720); glutamate---cysteine ligase regulatory subunit: GCLM (112961862).
gamma-L-Glutamyl-L-2-aminobutyrate => Ophthalmate. ATP + gamma-L-Glutamyl-L-2-aminobutyrate + Glycine <=> ADP + Orthophosphate + Ophthalmate (R10994, EC 6.3.2.3). Catalysed by glutathione synthase: GSS (112971385).
2-Oxobutanoate <=> (S)-2-Aminobutanoate. L-Alanine + 2-Oxobutanoate <=> Pyruvate + (S)-2-Aminobutanoate (R10992, EC 2.6.1.44). Catalysed by alanine-glyoxylate transaminase / (R)-3-amino-2-methylpropionate-pyruvate transaminase: AGXT2 (112976243).
L-Cysteine <=> Pyruvate. L-Cysteine + H2O <=> Hydrogen sulfide + Pyruvate + Ammonia (R00782, EC 4.4.1.1, 4.4.1.13). Catalysed by kynurenine---oxoglutarate transaminase / cysteine-S-conjugate beta-lyase / glutamine---phenylpyruvate transaminase: KYAT3, KYAT1; cystathionine gamma-lyase: CTH.
L-Cysteine => 3-Sulfino-L-alanine. L-Cysteine + Oxygen <=> 3-Sulfino-L-alanine (R00893, EC 1.13.11.20). Catalysed by cysteine dioxygenase: CDO1 (112967871).
3-Sulfino-L-alanine => 3-Sulfinylpyruvate. 3-Sulfino-L-alanine + 2-Oxoglutarate <=> 3-Sulfinylpyruvate + L-Glutamate (R02619, EC 2.6.1.1). Catalysed by aspartate aminotransferase, cytoplasmic: GOT1 (112961108); aspartate aminotransferase, mitochondrial: GOT2 (112975167).
Mercaptopyruvate => 3-Mercaptolactate. 3-Mercaptolactate + NAD+ <=> Mercaptopyruvate + NADH + H+ (R03104, EC 1.1.1.27). Catalysed by L-lactate dehydrogenase: 112972416, LDHB (112966601).
Mercaptopyruvate => Pyruvate. Mercaptopyruvate + Thioredoxin <=> Hydrogen sulfide + Pyruvate + Thioredoxin disulfide (R03105, EC 2.8.1.2). Catalysed by thiosulfate/3-mercaptopyruvate sulfurtransferase: 112969312, MPST (112969313).
L-Cysteine <=> Mercaptopyruvate. L-Cysteine + 2-Oxoglutarate <=> Mercaptopyruvate + Glutamate (R00896, EC 2.6.1.1). Catalysed by aspartate aminotransferase, cytoplasmic: GOT1; aspartate aminotransferase, mitochondrial: GOT2.
L-Cysteate <=> 3-Sulfopyruvate. L-Cysteate + 2-Oxoglutarate <=> 3-Sulfopyruvate + L-Glutamate (R02433, EC 2.6.1.1). Catalysed by aspartate aminotransferase, cytoplasmic: GOT1; aspartate aminotransferase, mitochondrial: GOT2.
L-Cystine => Thiocysteine. L-Cystine + H2O <=> Pyruvate + Ammonia + Thiocysteine (R02408, EC 4.4.1.1, 4.4.1.13). Catalysed by kynurenine---oxoglutarate transaminase / cysteine-S-conjugate beta-lyase / glutamine---phenylpyruvate transaminase: KYAT3, KYAT1; cystathionine gamma-lyase: CTH.
L-Serine => Dehydroalanine. L-Serine <=> Dehydroalanine + H2O (R00590, EC 4.3.1.17). Catalysed by L-serine/L-threonine ammonia-lyase: SDSL (112970661).
O-Phospho-L-serine <=> 3-Phosphonooxypyruvate. O-Phospho-L-serine + 2-Oxoglutarate <=> 3-Phosphonooxypyruvate + L-Glutamate (R04173, EC 2.6.1.52). Catalysed by phosphoserine aminotransferase: PSAT1 (112965402).
3-Phosphonooxypyruvate <=> 3-Phospho-D-glycerate. 3-Phospho-D-glycerate + NAD+ <=> 3-Phosphonooxypyruvate + NADH + H+ (R01513, EC 1.1.1.95). Catalysed by D-3-phosphoglycerate dehydrogenase / 2-oxoglutarate reductase: PHGDH (112977164).
(2R)-3-Sulfolactate <=> 3-Sulfopyruvate. (2R)-3-Sulfolactate + NAD+ <=> 3-Sulfopyruvate + NADH + H+ (R07136, EC 1.1.1.37). Catalysed by malate dehydrogenase: MDH1 (112973184); malate dehydrogenase: MDH2 (112964998).

## Modules complete in this genome
Methionine degradation (M00035)
Methionine salvage pathway (M00034)
Cysteine biosynthesis, homocysteine + serine => cysteine (M00338)
